XMP biosynthesis via de novo pathway in Psychrobacter arcticus 273-4

Class: Purine metabolism. Proteins placed by automatic annotation (unreviewed entries).

Sub-pathway: XMP from IMP
Step 1 of 1: IMP dehydrogenase (EC 1.1.1.205). Genes: guaB (Psyc_1360, Q4FS00)
  IMP + NAD(+) + H2O = XMP + NADH + H(+) [RHEA:11708]
